L-serine biosynthesis in Kyrpidia spormannii

Class: Amino-acid biosynthesis. Proteins placed by automatic annotation (unreviewed entries).

Sub-pathway: L-serine from 3-phospho-D-glycerate
Step 1 of 3: phosphoglycerate dehydrogenase (EC 1.1.1.95); 2-oxoglutarate reductase (EC 1.1.1.399). Genes: CVV65_07385 (A0A2K8N844)
  (2R)-3-phosphoglycerate + NAD(+) = 3-phosphooxypyruvate + NADH + H(+) [RHEA:12641]
  (R)-2-hydroxyglutarate + NAD(+) = 2-oxoglutarate + NADH + H(+) [RHEA:49612]
Step 2 of 3: phosphoserine transaminase (EC 2.6.1.52). Genes: serC (CVV65_11105, A0A2K8NEL5)
  O-phospho-L-serine + 2-oxoglutarate = 3-phosphooxypyruvate + L-glutamate [RHEA:14329]
  4-(phosphooxy)-L-threonine + 2-oxoglutarate = (R)-3-hydroxy-2-oxo-4-phosphooxybutanoate + L-glutamate [RHEA:16573]
